# Uxt
Organism: Mus musculus (translated from human by orthology)
Evidence: text mining, prediction, high-throughput screens or automatic expansion of pathway diagrams; not curated as such by hand
Identifier: Q9WTZ0
Protein name: Protein UXT

Text-mined or predicted regulation:
Ar (Androgen receptor) induces transcription of Uxt [ExTRI; PMID 14711828]
E2f6 (Transcription factor E2F6) represses transcription of Uxt [GEREDB, TFactS, DoRothEA confidence D; PMID 12909625]
Hif1a (Hypoxia-inducible factor 1-alpha) regulates transcription of Uxt [HTRIdb, PAZAR, DoRothEA confidence D; PMID 19828020]
Transcription factors without a cited paper, each regulates transcription of Uxt: Egr1, Ets1, Fos, Hnf4a, Stat1, Tfap2c [PAZAR, DoRothEA confidence D]